Os01g0374000
Organism: Oryza sativa Japonica Group

Receptors in cell-cell communication lists:
C7J409: listed by PlantPhoneDB; from orthologs
Os01g0364100: listed by PlantPhoneDB; from orthologs
Os02g0111600: listed by PlantPhoneDB; from orthologs
Os02g0807800: listed by PlantPhoneDB; from orthologs
Os03g0225700: listed by PlantPhoneDB; from orthologs
Os06g0170100: listed by PlantPhoneDB; from orthologs
Os06g0705200: listed by PlantPhoneDB; from orthologs
Os09g0561600: listed by PlantPhoneDB; from orthologs
Os09g0562600: listed by PlantPhoneDB; from orthologs
Q0DJ78: listed by PlantPhoneDB; from orthologs
Q0J111: listed by PlantPhoneDB; from orthologs
Q0J4N7: listed by PlantPhoneDB; from orthologs
Q0J9H6: listed by PlantPhoneDB; from orthologs
Q5VSC1: listed by PlantPhoneDB; from orthologs
Q5W6V9: listed by PlantPhoneDB; from orthologs
Q5Z8A9: listed by PlantPhoneDB; from orthologs
Q5Z8U0: listed by PlantPhoneDB; from orthologs
Q653C0: listed by PlantPhoneDB; from orthologs
Q653D0: listed by PlantPhoneDB; from orthologs
Q653D1: listed by PlantPhoneDB; from orthologs
Q6K1S9: listed by PlantPhoneDB; from orthologs
Q6K4J3: listed by PlantPhoneDB; from orthologs
Q6Z8Y6: listed by PlantPhoneDB; from orthologs
Q6ZK05: listed by PlantPhoneDB; from orthologs
Q6ZK06: listed by PlantPhoneDB; from orthologs
Q7XKV8: listed by PlantPhoneDB; from orthologs
Q7XMP2: listed by PlantPhoneDB; from orthologs
Q84SY9: listed by PlantPhoneDB; from orthologs